L-valine biosynthesis in Labilithrix luteola

Class: Amino-acid biosynthesis. Proteins placed by automatic annotation (unreviewed entries).

Sub-pathway: L-valine from pyruvate
Step 1 of 4: acetolactate synthase (EC 2.2.1.6). Genes: AKJ09_04506 (A0A0K1PWE7)
  2 pyruvate + H(+) = (2S)-2-acetolactate + CO2 [RHEA:25249]
Step 2 of 4: ketol-acid reductoisomerase (NADP(+)) (EC 1.1.1.86); ketol-acid reductoisomerase [NAD(P)(+)] (EC 1.1.1.383). Genes: ilvC (AKJ09_04505, A0A0K1PWT9)
  (2R)-2,3-dihydroxy-3-methylbutanoate + NADP(+) = (2S)-2-acetolactate + NADPH + H(+) [RHEA:22068]
  (2R,3R)-2,3-dihydroxy-3-methylpentanoate + NADP(+) = (S)-2-ethyl-2-hydroxy-3-oxobutanoate + NADPH + H(+) [RHEA:13493]
Step 3 of 4: dihydroxy-acid dehydratase (EC 4.2.1.9). Genes: ilvD (AKJ09_04504, A0A0K1PWE0)
  (2R)-2,3-dihydroxy-3-methylbutanoate = 3-methyl-2-oxobutanoate + H2O [RHEA:24809]
  (2R,3R)-2,3-dihydroxy-3-methylpentanoate = (S)-3-methyl-2-oxopentanoate + H2O [RHEA:27694]
Step 4 of 4: branched-chain-amino-acid transaminase (EC 2.6.1.42). Genes: ilvE (AKJ09_11361, A0A0K1QG42)
  L-leucine + 2-oxoglutarate = 4-methyl-2-oxopentanoate + L-glutamate [RHEA:18321]
  L-valine + 2-oxoglutarate = 3-methyl-2-oxobutanoate + L-glutamate [RHEA:24813]
  L-isoleucine + 2-oxoglutarate = (S)-3-methyl-2-oxopentanoate + L-glutamate [RHEA:24801]
Step 4 of 4: branched-chain-amino-acid transaminase (EC 2.6.1.42). Genes: AKJ09_02824 (A0A0K1PRI4)
  L-isoleucine + 2-oxoglutarate = (S)-3-methyl-2-oxopentanoate + L-glutamate [RHEA:24801]
  L-leucine + 2-oxoglutarate = 4-methyl-2-oxopentanoate + L-glutamate [RHEA:18321]
  L-valine + 2-oxoglutarate = 3-methyl-2-oxobutanoate + L-glutamate [RHEA:24813]
